Fatty acid activation in Brevibacillus thermoruber 423
Subsystem of EMBL GEMs Brevibacillus thermoruber 423, a genome-scale metabolic model of Brevibacillus thermoruber 423. It holds 3 reactions and 3 genes.
The model file names no subsystems; reactions are grouped by the subsystem or pathway that their identifiers have in BiGG, VMH, KEGG or MetaCyc, so a group may be only a fragment of its pathway.

1. Fatty acid  CoA ligase  hexadecanoate, EC 6.2.1.3
   ATP + Coenzyme A + Hexadecanoate (n-C16:0) → AMP + Palmitoyl-CoA (n-C16:0CoA) + Diphosphate  (cytosol)
   Genes: WP_029097603.1 or WP_029099223.1 or WP_029099665.1

2. Fatty acid  CoA ligase  hexadecenoate
   ATP + Coenzyme A + Hexadecenoate (n-C16:1) → AMP + Hexadecenoyl-CoA (n-C16:1CoA) + Diphosphate  (cytosol)
   Genes: WP_029097603.1 or WP_029099223.1 or WP_029099665.1

3. Fatty acid  CoA ligase  octadecenoate
   ATP + Coenzyme A + Octadecenoate (n-C18:1) → AMP + Octadecenoyl-CoA (n-C18:1CoA) + Diphosphate  (cytosol)
   Genes: WP_029097603.1 or WP_029099223.1 or WP_029099665.1

Genes: WP_029097603.1, WP_029099223.1, WP_029099665.1